# Lysine biosynthesis - Metallosphaera javensis
KEGG pathway mjn00300
Organism: Metallosphaera javensis (Prokaryotes > Archaea > Thermoproteota > Metallosphaera)
Projected from a reference pathway through KEGG orthologs, so not all of it need apply to this organism.
Class: Metabolism > Amino acid metabolism

Lysine biosynthesis, mediated by LysW, 2-aminoadipate => lysine (module M00031, complete in this genome):
1. L-2-Aminoadipate => LysW-gamma-L-alpha-aminoadipate. L-2-Aminoadipate + alpha-Aminoadipate carrier protein LysW + ATP <=> LysW-gamma-L-alpha-aminoadipate + ADP + Orthophosphate (R09775, EC 6.3.2.43). Catalysed by [lysine-biosynthesis-protein LysW]---L-2-aminoadipate ligase: MjAS7_0751.
2. LysW-gamma-L-alpha-aminoadipate => LysW-gamma-L-alpha-aminoadipyl 6-phosphate. LysW-gamma-L-alpha-aminoadipate + ATP <=> LysW-gamma-L-alpha-aminoadipyl 6-phosphate + ADP (R09776, EC 2.7.2.17). Catalysed by [amino group carrier protein]-L-2-aminoadipate/L-glutamate 6-kinase: MjAS7_0748.
3. LysW-gamma-L-alpha-aminoadipyl 6-phosphate => LysW-gamma-L-alpha-aminoadipate 6-semialdehyde. LysW-gamma-L-alpha-aminoadipyl 6-phosphate + NADPH + H+ <=> LysW-gamma-L-alpha-aminoadipate 6-semialdehyde + NADP+ + Orthophosphate (R09777, EC 1.2.1.103). Catalysed by [amino group carrier protein]-6-phospho-L-2-aminoadipate/5-phospho-L-glutamate reductase: MjAS7_0747.
4. LysW-gamma-L-alpha-aminoadipate 6-semialdehyde => LysW-gamma-L-lysine. LysW-gamma-L-alpha-aminoadipate 6-semialdehyde + L-Glutamate <=> LysW-gamma-L-lysine + 2-Oxoglutarate (R09778, EC 2.6.1.118). Catalysed by [amino-group carrier protein]-gamma-(L-lysyl/L-ornithyl)-L-glutamate aminotransferase: MjAS7_0752.
5. LysW-gamma-L-lysine => L-Lysine. LysW-gamma-L-lysine + H2O <=> L-Lysine + alpha-Aminoadipate carrier protein LysW (R09779, EC 3.5.1.130). Catalysed by [amino group carrier protein]-lysine/ornithine hydrolase: MjAS7_0753.

Further reactions:
- 2-Oxoadipate <=> L-2-Aminoadipate. L-2-Aminoadipate + 2-Oxoglutarate <=> 2-Oxoadipate + L-Glutamate (R01939, EC 2.6.1.39). Catalysed by 2-aminoadipate transaminase: MjAS7_0426, MjAS7_1716.
- L-Aspartate => 4-Phospho-L-aspartate. ATP + L-Aspartate <=> ADP + 4-Phospho-L-aspartate (R00480, EC 2.7.2.4). Catalysed by aspartate kinase: MjAS7_2824.
- 4-Phospho-L-aspartate => L-Aspartate 4-semialdehyde. L-Aspartate 4-semialdehyde + Orthophosphate + NADP+ <=> 4-Phospho-L-aspartate + NADPH + H+ (R02291, EC 1.2.1.11). Catalysed by aspartate-semialdehyde dehydrogenase: MjAS7_2825.
- L-Aspartate 4-semialdehyde => (2S,4S)-4-Hydroxy-2,3,4,5-tetrahydrodipicolinate. L-Aspartate 4-semialdehyde + Pyruvate <=> (2S,4S)-4-Hydroxy-2,3,4,5-tetrahydrodipicolinate + H2O (R10147, EC 4.3.3.7). Catalysed by 4-hydroxy-tetrahydrodipicolinate synthase: MjAS7_0365.
- N-Succinyl-LL-2,6-diaminoheptanedioate => LL-2,6-Diaminoheptanedioate. N-Succinyl-LL-2,6-diaminoheptanedioate + H2O <=> Succinate + LL-2,6-Diaminoheptanedioate (R02734, EC 3.5.1.18). Catalysed by succinyl-diaminopimelate desuccinylase: MjAS7_0041.
- L-Homoserine <=> L-Aspartate 4-semialdehyde. L-Homoserine + NAD+ <=> L-Aspartate 4-semialdehyde + NADH + H+ (R01773, EC 1.1.1.3). Catalysed by homoserine dehydrogenase: MjAS7_0304.
- L-Homoserine <=> L-Aspartate 4-semialdehyde. L-Homoserine + NADP+ <=> L-Aspartate 4-semialdehyde + NADPH + H+ (R01775, EC 1.1.1.3). Catalysed by homoserine dehydrogenase: MjAS7_0304.

Other genes on the map:
- MjAS7_0750: alpha-aminoadipate/glutamate carrier protein LysW [K05826]

Modules complete in this genome:
- Lysine biosynthesis, mediated by LysW, 2-aminoadipate => lysine (M00031)
